Organism: Panicum virgatum
Source: SwitchgrassCyc enzyme list, placed on PMN pathways by enzyme name (computationally predicted pathway/genome database)

Steps:
1. coenzyme A + acetate + ATP <=> acetyl-CoA + diphosphate + AMP (EC 6.2.1.1)
   enzyme: acetyl-CoA synthetase (AMP-forming), encoded by Pavir.7KG120975, Pavir.1NG277300, Pavir.2KG309100, Pavir.9KG406583, Pavir.9KG466500, Pavir.9KG466300, Pavir.1KG312000, Pavir.7NG123900, Pavir.2NG330400, Pavir.9NG066137, Pavir.9NG677900

Genes (11): Pavir.7KG120975, Pavir.1NG277300, Pavir.2KG309100, Pavir.9KG406583, Pavir.9KG466500, Pavir.9KG466300, Pavir.1KG312000, Pavir.7NG123900, Pavir.2NG330400, Pavir.9NG066137, Pavir.9NG677900

The pathway described above is: acetate conversion to acetyl-CoA

Identifier: PWY0-1313
Synonyms: acetic acid conversion to acetyl-CoA
Pathway class: Carboxylic Acid Degradation
Evidence in the reference record: experimental

Summary (from the reference record of this pathway):
This pathway is widely spread, and is found in archaea, bacteria and eukarya.

When halophilic archaebacteria grow on glucose they form acetate which is excreted into the medium. This conversion is catalyzed by the enzyme acetate-CoA ligase (ADP-forming) (see acetate formation from acetyl-CoA II). In stationary phase the cells consume the excreted acetate, in a pathway that involves its conversion back to acetyl-CoA. This reverse reaction is not catalyzed by acetate-CoA ligase (ADP-forming), but by acetyl-CoA synthetase (AMP-forming) [PMID 11409546].

In yeasts, respiratory dissimilation of pyruvate is initiated by its conversion into acetyl-CoA, which occurs either a direct reaction catalyzed by the mitochondrial pyruvate dehydrogenase complex, or via an indirect route, involving pyruvate decarboxylase, acetaldehyde dehydrogenase and acetyl-coenzyme A synthetase [PMID 13522696, 8012582].

Acetate plays multiple roles in the metabolism of Escherichia coli K-12. In the absence of other substrates acetate can serve as a total source of carbon and energy. The acs pathway (named after the acs gene, which encodes acetyl-CoA synthetase (AMP-forming) in this organism) is an inducible pathway that plays a major role in the aerobic utilization of acetate. Mutant strains blocked in the acs pathway grow poorly on acetate. Mutants blocked in both pathways are unable to grow on acetate. Because it is a high-affinity system, the acs pathway is the major scavenger of acetate when extracellular concentrations of it are low. It also enables Escherichia coli to utilize propanoate. Reviewed in Clark, D.P. and John E. Cronan. EcoSal module 3.4.4 [ECOSAL].
